Entner-Doudoroff pathway in Alicycliphilus denitrificans K601

Genome GCF_000204645.1 (Betaproteobacteria); 1 of 1 orthologous groups present.

- Eda, 2-keto-3-deoxy-6-phosphogluconate aldolase (COG0800; EC 4.1.2.14): ALIDE2_RS14960 (WP_013722483.1, 212 aa)
